L-homocysteine biosynthesis in Paenarthrobacter nitroguajacolicus

Class: Amino-acid biosynthesis. Proteins placed by automatic annotation (unreviewed entries).

Sub-pathway: L-homocysteine from S-adenosyl-L-homocysteine
Step 1 of 1: adenosylhomocysteinase (EC 3.13.2.1). Genes: ahcY (FQP90_00245, A0A558HBW4)
  S-adenosyl-L-homocysteine + H2O = L-homocysteine + adenosine [RHEA:21708]
